Protein translocation > chloroplast > thylakoid membrane SRP insertion system > SRP43-SRP54 transit complex
Physcomitrium patens, MapMan bin assignment (MapMan store resource 542)

Identifier: 23.1.7.3
Parent bin: Protein translocation > chloroplast > thylakoid membrane SRP insertion system
Child terms with annotated genes: Protein translocation > chloroplast > thylakoid membrane SRP insertion system > SRP43-SRP54 transit complex > component cpSRP43 (1); Protein translocation > chloroplast > thylakoid membrane SRP insertion system > SRP43-SRP54 transit complex > component cpSRP54 (1)

Protein translocation > chloroplast > thylakoid membrane SRP insertion system > SRP43-SRP54 transit complex > component cpSRP43 (1):
- pp3c23_11730v3.1

Protein translocation > chloroplast > thylakoid membrane SRP insertion system > SRP43-SRP54 transit complex > component cpSRP54 (1):
pp3c8_7200v3.1
